A KEGG organism pathway
Organism: Fulmarus glacialis (Northern fulmar) (Eukaryotes > Animals > Birds > other Neoaves)
Derived from the reference map by orthology, which does not show that the pathway is active here.

## Reactions
* Phenylpyruvate <=> L-Phenylalanine. L-Phenylalanine + 2-Oxoglutarate <=> Phenylpyruvate + L-Glutamate (R00694, EC 2.6.1.1, 2.6.1.5). Catalysed by tyrosine aminotransferase: TAT (104079586); aspartate aminotransferase, cytoplasmic: GOT1 (104080170); aspartate aminotransferase, mitochondrial: GOT2 (104069294).
* 3-(4-Hydroxyphenyl)pyruvate <=> L-Tyrosine. L-Tyrosine + 2-Oxoglutarate <=> 3-(4-Hydroxyphenyl)pyruvate + L-Glutamate (R00734, EC 2.6.1.1, 2.6.1.5). Catalysed by tyrosine aminotransferase: TAT; aspartate aminotransferase, cytoplasmic: GOT1; aspartate aminotransferase, mitochondrial: GOT2.
* L-Phenylalanine => Phenylpyruvate. L-Phenylalanine + H2O + Oxygen <=> Phenylpyruvate + Ammonia + Hydrogen peroxide (R00689, EC 1.4.3.2). Catalysed by L-amino-acid oxidase: IL4I1 (104081786).
* L-Phenylalanine => L-Tyrosine. Tetrahydrobiopterin + L-Phenylalanine + Oxygen <=> Dihydrobiopterin + L-Tyrosine + H2O (R01795, EC 1.14.16.1). Catalysed by phenylalanine-4-hydroxylase: PAH (104081273).
* L-Tyrosine => 3-(4-Hydroxyphenyl)pyruvate. L-Tyrosine + H2O + Oxygen <=> 3-(4-Hydroxyphenyl)pyruvate + Ammonia + Hydrogen peroxide (R00729, EC 1.4.3.2). Catalysed by L-amino-acid oxidase: IL4I1.

This pathway is Phenylalanine, tyrosine and tryptophan biosynthesis - Fulmarus glacialis (Northern fulmar).
KEGG pathway fga00400
Class: Metabolism > Amino acid metabolism
